A KEGG organism pathway
Organism: Cellulomonas palmilytica (Prokaryotes > Bacteria > Actinomycetota > Cellulomonas)
Derived from the reference map by orthology, which does not show that the pathway is active here.

Genes
  F1D97_12805: DEDD exonuclease domain-containing protein [K02342; EC 2.7.7.7]
  F1D97_15785: DNA polymerase III subunit epsilon [K02342; EC 2.7.7.7]
  dnaE (F1D97_10210): DNA polymerase III subunit alpha [K02337; EC 2.7.7.7]
  F1D97_05120: DNA polymerase III subunit delta' [K02341; EC 2.7.7.7]
  holA (F1D97_13970): DNA polymerase III subunit delta [K02340; EC 2.7.7.7]
  dnaN (F1D97_03325): DNA polymerase III subunit beta [K02338; EC 2.7.7.7]
  dnaB (F1D97_03485): replicative DNA helicase [K02314; EC 5.6.2.3]
  F1D97_13675: DNA primase [K02316; EC 2.7.7.101]
  F1D97_03465: single-stranded DNA-binding protein [K03111]
  F1D97_09120: single-stranded DNA-binding protein [K03111]
  F1D97_13200: bifunctional RNase H/acid phosphatase [K22316; EC 3.1.26.4, 3.1.3.73]
  F1D97_09585: ribonuclease HII [K03470; EC 3.1.26.4]
  polA (F1D97_11955): DNA polymerase I [K02335; EC 2.7.7.7]
  ligA (F1D97_08040): NAD-dependent DNA ligase LigA [K01972; EC 6.5.1.2]

This pathway is DNA replication - Cellulomonas palmilytica.
KEGG pathway cpal03030
Class: Genetic Information Processing > Replication and repair
